# Tryptophan metabolism - Moritella viscosa
KEGG pathway mvs00380
Organism: Moritella viscosa (Prokaryotes > Bacteria > other Gammaproteobacteria > Moritella)
The steps and any description are KEGG's general ones. This genome's genes are matched to them by orthology.
Class: Metabolism > Amino acid metabolism

Reactions
  3-Hydroxyanthranilate => Cinnavalininate. 2 3-Hydroxyanthranilate + 4 Oxygen <=> Cinnavalininate + 2 Superoxide + 2 Hydrogen peroxide + 2 H+ (R02670, EC 1.11.1.6). Catalysed by catalase: catA (MVIS_1748), katB (MVIS_2364), MVIS_2981.
  2-Oxoadipate => Glutaryl-CoA. 2-Oxoadipate + CoA + NAD+ <=> Glutaryl-CoA + CO2 + NADH + H+ (R01933, EC 1.2.1.-). Catalysed by dihydrolipoyl dehydrogenase: MVIS_1211, lpdA (MVIS_4162); 2-oxoglutarate dehydrogenase E2 component (dihydrolipoamide succinyltransferase): sucB (MVIS_1976).
  Crotonoyl-CoA => (S)-3-Hydroxybutanoyl-CoA. (S)-3-Hydroxybutanoyl-CoA <=> Crotonoyl-CoA + H2O (R03026, EC 4.2.1.17). Catalysed by 3-hydroxyacyl-CoA dehydrogenase / enoyl-CoA hydratase / 3-hydroxybutyryl-CoA epimerase: fadJ (MVIS_1388), MVIS_2361; 3-hydroxyacyl-CoA dehydrogenase / enoyl-CoA hydratase / 3-hydroxybutyryl-CoA epimerase / enoyl-CoA isomerase: fadB (MVIS_4406).
  (S)-3-Hydroxybutanoyl-CoA => Acetoacetyl-CoA. (S)-3-Hydroxybutanoyl-CoA + NAD+ <=> Acetoacetyl-CoA + NADH + H+ (R01975, EC 1.1.1.35). Catalysed by 3-hydroxyacyl-CoA dehydrogenase / enoyl-CoA hydratase / 3-hydroxybutyryl-CoA epimerase: fadJ, MVIS_2361; 3-hydroxyacyl-CoA dehydrogenase / enoyl-CoA hydratase / 3-hydroxybutyryl-CoA epimerase / enoyl-CoA isomerase: fadB.
  Acetoacetyl-CoA => Acetyl-CoA. 2 Acetyl-CoA <=> CoA + Acetoacetyl-CoA (R00238, EC 2.3.1.9). Catalysed by acetyl-CoA C-acetyltransferase: MVIS_2073, MVIS_2362, MVIS_4356.
